One subsystem of EMBL GEMs Thalassotalea agarivorans DSM 19706, a genome-scale metabolic model of Thalassotalea agarivorans DSM 19706: 10 reactions and 15 genes.
The model file names no subsystems; reactions are grouped by the subsystem or pathway that their identifiers have in BiGG, VMH, KEGG or MetaCyc, so a group may be only a fragment of its pathway.

- Fumarate + H2O ⇌ L-Malate in the cytosol. Fumarase (EC 4.2.1.2), encoded by WP_093328919.1.
- L-Malate + NAD+ ⇌ H+ + NADH + Oxaloacetate in the cytosol. Malate dehydrogenase (EC 1.1.1.37), encoded by WP_093326856.1.
- Acetyl-CoA + H2O + Oxaloacetate → Citrate + CoA + H+ in the cytosol. Citrate synthase (EC 2.3.3.3), encoded by WP_093327593.1.
- Citrate ⇌ Isocitrate in the cytosol. Aconitase (EC 4.2.1.3), encoded by WP_093326736.1.
- Cis-Aconitate + H2O ⇌ Isocitrate in the cytosol. Aconitase (half-reaction B, Isocitrate hydro-lyase) (EC 4.2.1.3), encoded by WP_093326736.1.
- Isocitrate + NADP+ ⇌ 2-Oxoglutarate + CO2 + NADPH in the cytosol. Isocitrate dehydrogenase (NADP) (EC 1.1.1.42), encoded by WP_093328831.1 or WP_093328833.1.
- 2-Oxoglutarate + CoA + NAD+ → CO2 + NADH + Succinyl-CoA in the cytosol. 2-Oxogluterate dehydrogenase (EC 2.3.1.61), encoded by WP_093327601.1 and WP_093327602.1 and WP_093327937.1.
- ATP + CoA + Succinate ⇌ ADP + Phosphate + Succinyl-CoA in the cytosol. Succinyl-CoA synthetase (ADP-forming) (EC 6.2.1.5), encoded by WP_093327604.1 and WP_093327605.1.
- Citrate ⇌ Cis-Aconitate + H2O in the cytosol. Aconitase (half-reaction A, Citrate hydro-lyase) (EC 4.2.1.3), encoded by WP_093326736.1.
- FADH2 + Fumarate → FAD + Succinate in the cytosol. Succinate dehydrogenase (EC 1.3.5.1), encoded by WP_093327595.1 and WP_093327596.1 and WP_093327598.1 and WP_093327599.1.

Genes: WP_093326736.1, WP_093327601.1, WP_093327602.1, WP_093327937.1, WP_093327593.1, WP_093328919.1, WP_093328831.1, WP_093328833.1, WP_093326856.1, WP_093327595.1, WP_093327596.1, WP_093327598.1, WP_093327599.1, WP_093327604.1, WP_093327605.1

Subsystem: Citric Acid Cycle